AGORA2 Lactobacillus pontis DSM 8475: Thiamine metabolism
Organism: Lactobacillus pontis DSM 8475
5 reactions and 5 genes.
Reactions are grouped by the subsystem they have in other AGORA2 strains.

- 4-Methyl-5-(2-hydroxyethyl)-thiazole + ATP -> 4-Methyl-5-(2-phosphoethyl)-thiazole + ADP + H+ in the cytoplasm. hydroxyethylthiazole kinase (EC 2.7.1.50), encoded by FD34_RS08000.
- 4-Amino-5-hydroxymethyl-2-methylpyrimidine + ATP -> 4-Amino-2-methyl-5-phosphomethylpyrimidine + ADP + H+ in the cytoplasm. hydroxymethylpyrimidine kinase (ATP) (EC 2.7.1.49), encoded by FD34_RS03090.
- 4-Amino-2-methyl-5-phosphomethylpyrimidine + ATP -> 2-Methyl-4-amino-5-hydroxymethylpyrimidine diphosphate + ADP in the cytoplasm. phosphomethylpyrimidine kinase (EC 2.7.4.7), encoded by FD34_RS03090.
- ATP + L-cysteine + 1-deoxy-D-xylulose 5-phosphate + L-tyrosine -> 4-Hydroxy-benzyl alcohol + 4-Methyl-5-(2-phosphoethyl)-thiazole + L-alanine + AMP + CO2 + H2O + H+ + Diphosphate in the cytoplasm. thiazole phosphate synthesis, encoded by unknown genes and (FD34_RS07105 or FD34_RS04280) and unknown genes.
- ATP + Thiamin -> AMP + H+ + Thiamine diphosphate in the cytoplasm. Thiamin Pyrophosphokinase (Ec 2.7.6.2), encoded by FD34_RS01620.